Mannan Metabolism in Bacillus glycinifermentans
Subsystem of EMBL GEMs Bacillus glycinifermentans, a genome-scale metabolic model of Bacillus glycinifermentans. It holds 3 reactions and 1 gene.
The model file names no subsystems; reactions are grouped by the subsystem or pathway that their identifiers have in BiGG, VMH, KEGG or MetaCyc, so a group may be only a fragment of its pathway.

reaction | equation | compartment | EC | gene rule | PMID
GALMAN600a_e: Hydrolysis of galactomannan (extracellular) | 149 H2O + Galactomannan (n=600 repeat units mannose, alpha-1,4 man) -> 150 Galactomannan(n=4 repeat units mannose, alpha-1,4 man) | extracellular space | - | EQZ20_RS09650 [WP_046128925_1] | -
GALMAN600b_e: Hydrolysis of galactomannan (extracellular) | 99 H2O + Galactomannan (n=600 repeat units mannose, alpha-1,4 man) -> 100 Galactomannan(n=6 repeat units mannose, alpha-1,4 man) | extracellular space | - | EQZ20_RS09650 [WP_046128925_1] | -
GALMAN600c_e: Hydrolysis of galactomannan (extracellular) | 124 H2O + Galactomannan (n=600 repeat units mannose, alpha-1,4 man) -> 75 Galactomannan(n=4 repeat units mannose, alpha-1,4 man) + 50 Galactomannan(n=6 repeat units mannose, alpha-1,4 man) | extracellular space | - | EQZ20_RS09650 [WP_046128925_1] | -